L-methionine biosynthesis via salvage pathway in Microdochium bolleyi

Class: Amino-acid biosynthesis. Proteins placed by automatic annotation (unreviewed entries).

Sub-pathway: S-methyl-5-thio-alpha-D-ribose 1-phosphate from S-methyl-5'-thioadenosine (phosphorylase route)
Step 1 of 1: S-methyl-5'-thioadenosine phosphorylase (EC 2.4.2.28). Genes: Micbo1qcDRAFT_142460 (A0A136JHT6)
  S-methyl-5'-thioadenosine + phosphate = 5-(methylsulfanyl)-alpha-D-ribose 1-phosphate + adenine [RHEA:11852]

Sub-pathway: L-methionine from S-methyl-5-thio-alpha-D-ribose 1-phosphate
Step 1 of 6: S-methyl-5-thioribose-1-phosphate isomerase (EC 5.3.1.23). Genes: MRI1 (Micbo1qcDRAFT_134969, A0A136J348)
  5-(methylsulfanyl)-alpha-D-ribose 1-phosphate = 5-(methylsulfanyl)-D-ribulose 1-phosphate [RHEA:19989]
Step 2 of 6: methylthioribulose 1-phosphate dehydratase (EC 4.2.1.109). Genes: MDE1 (Micbo1qcDRAFT_151276, A0A136IT85)
  5-(methylsulfanyl)-D-ribulose 1-phosphate = 5-methylsulfanyl-2,3-dioxopentyl phosphate + H2O [RHEA:15549]
Step 3 of 6: acireductone synthase (EC 3.1.3.77). Genes: UTR4 (Micbo1qcDRAFT_193533, A0A136JB08)
  5-methylsulfanyl-2,3-dioxopentyl phosphate + H2O = 1,2-dihydroxy-5-(methylsulfanyl)pent-1-en-3-one + phosphate [RHEA:21700]
Step 5 of 6: acireductone dioxygenase (Ni(2+)-requiring) (EC 1.13.11.53); acireductone dioxygenase (Fe(2+)-requiring) (EC 1.13.11.54). Genes: ADI1 (Micbo1qcDRAFT_193707, A0A136JBN0)
  1,2-dihydroxy-5-(methylsulfanyl)pent-1-en-3-one + O2 = 3-(methylsulfanyl)propanoate + CO + formate + 2 H(+) [RHEA:14161]
  1,2-dihydroxy-5-(methylsulfanyl)pent-1-en-3-one + O2 = 4-methylsulfanyl-2-oxobutanoate + formate + 2 H(+) [RHEA:24504]
